Galactose metabolism in Ulvibacter litoralis

Class: Carbohydrate metabolism. Proteins placed by automatic annotation (unreviewed entries).

Member: UDP-glucose 4-epimerase (EC 5.1.3.2). Genes: SAMN05421855_10310 (A0A1G7GAM0)
  UDP-alpha-D-glucose = UDP-alpha-D-galactose [RHEA:22168]
